One subsystem of 1777.3 (emmamglass/ProbioticsAndWomensHealth), a genome-scale metabolic model of Mycobacterium gastri: 13 reactions and 24 genes.
The model file names no subsystems; reactions are grouped by the subsystem or pathway that their identifiers have in BiGG, VMH, KEGG or MetaCyc, so a group may be only a fragment of its pathway.
Gene identifiers with a prefix, such as mkn:MKAN_18620, appear to be sequence matches in KEGG and can belong to other species.

reaction | equation | compartment | EC | gene rule | PMID
(R)-Pantoate:NADP+ 2-oxidoreductase | Pantoate + NADP ⇌ 2-Dehydropantoate + NADPH + H+ | cytosol | 1.1.1.169 | mkn:MKAN_18620 or cni:Calni_0201 or mkn:MKAN_26355 or mnv:MNVI_36400 | -
3-CH3-2-OXOBUTANOATE-OH-CH3-XFER-RXN | 3-Methyl-2-oxobutanoate + H2O + 5-10-Methylenetetrahydrofolate ⇌ Tetrahydrofolate + 2-Dehydropantoate | cytosol | 2.1.2.11 | mkn:MKAN_03105 | -
Acetolactate Synthase | 2 Pyruvate + H+ → CO2 + ALCTT | cytosol | 2.2.1.6 | mkn:MKAN_23530 or mkn:MKAN_00315 or mcht:MCHIJ_39130 or mhey:H2LOC_020030 or mkn:MKAN_16720 or mkn:MKAN_03030 or mkn:MKAN_11705 or mkn:MKAN_25710 or mkn:MKAN_23525 or mkn:MKAN_19875 or mcz:BN45_70128 | -
2,3-Dihydroxy-3-Methylbutanoate:Nadp+ Oxidoreductase (Isomerizing) | ALCTT + NADPH + H+ ⇌ 2,3-Dihydroxy-isovalerate + NADP | cytosol | 1.1.1.86 | mkn:MKAN_23535 | -
2,3-Dihydroxy-3-methylbutanoate hydro-lyase | 2,3-Dihydroxy-isovalerate → H2O + 3-Methyl-2-oxobutanoate | cytosol | 4.2.1.9 | mkn:MKAN_16375 | -
CoA:apo-[acyl-carrier-protein] pantetheinephosphotransferase | apo-ACP + CoA ⇌ Adenosine 3-5-bisphosphate + ACP | cytosol | 2.7.8.-, 2.7.8.7 | mkn:MKAN_05765 | -
ATP:pantothenate 4'-phosphotransferase | Pantetheine + ATP ⇌ Phosphopantetheine + ADP + H+ | cytosol | 2.7.1.33, 2.7.1.34 | mkn:MKAN_08065 or mkn:MKAN_12395 | -
Pantetheine-Phosphate Adenylyltransferase | ATP + Phosphopantetheine → Dephospho-CoA + PPi | cytosol | 2.7.7.3 | mkn:MKAN_23745 | -
Dephospho-Coa Kinase | ATP + Dephospho-CoA → ADP + CoA + H+ | cytosol | 2.7.1.24 | mkn:MKAN_28035 | -
ATP:pantothenate 4'-phosphotransferase | PAN + ATP ⇌ ADP + H+ + 4-phosphopantothenate | cytosol | 2.7.1.33 | mkn:MKAN_08065 or mkn:MKAN_12395 | -
(R)-4'-Phosphopantothenate:L-Cysteine Ligase | 4-phosphopantothenate + CTP + L-Cysteine → PPi + CMP + 2 H+ + (R)-4'-Phosphopantothenoyl-L-cysteine | cytosol | 6.3.2.5 | mkn:MKAN_26645 | -
N-[(R)-4'-Phosphopantothenoyl]-L-cysteine carboxy-lyase | (R)-4'-Phosphopantothenoyl-L-cysteine + H+ → Phosphopantetheine + CO2 | cytosol | 4.1.1.36 | mkn:MKAN_26645 | -
ATP:pantothenate 4'-phosphotransferase | N-Pantothenoylcysteine + ATP ⇌ ADP + H+ + (R)-4'-Phosphopantothenoyl-L-cysteine | cytosol | 2.7.1.33 | mkn:MKAN_08065 or mkn:MKAN_12395 | -

Subsystem: Pantothenate and CoA biosynthesis